Organism: Rattus norvegicus (translated from human by orthology)
Evidence: text mining, prediction, high-throughput screens or automatic expansion of pathway diagrams; not curated as such by hand

Text-mined or predicted regulation:
1. Cdk2 acts on [this gene product] [NetworKIN; PMID 17570479]
2. A0A0G2JTJ9 induces transcription of [this gene product] [ExTRI; PMID 18453338]
3. A6HC66 regulates transcription of [this gene product] [HTRIdb, PAZAR, DoRothEA confidence D; PMID 19828020]
4. E2f4 regulates transcription of [this gene product] [HTRIdb, PAZAR, DoRothEA confidence D; PMID 17531812]
5. Transcription factors without a cited paper, each regulates transcription of [this gene product]: A0A0G2JXN7, A0A0G2K7Q3, A0A8I5ZJF5, A0A8I5ZY95, A0A8I6AE94, A0A8I6AKC1, A0A8I6APA0, A6HIJ2, A6HJ62, A6HRJ3, A6IQQ6, A6JIQ4, A6JL60, A6JL80, A6JX14, A6K4S7, A6KCI3, A6KIC0, Adnp, Arid2, Arid3a, Atf2, Atf7, Bhlhe40, Bmal1, Cdx2, Cebpb, Cebpd, Clock, Creb1, Creb3l1, Crem, Cux1, E2f5, Esrra, Etv1, Etv4, Fli1, Fosl1, Foxm1, Foxp2, Gata1, Gata6, Gtf2b, Hbp1, Hinfp, Hmbox1, Hnf4g, Ikzf1, Irf1, Irf2, Irf9, Jun, Jund, Kdm5b, Klf1, Klf5, Klf6, Maf, Mafb, Maff, Mafg, Maz, Mbd1, Meis1, Meis2, Mnt, Mynn, Neurod1, Nfe2, Nfe2l1, Nfe2l2, Nfya, Nr2f1, Nr2f2, Nr2f6, Nr4a1, Nrf1, Pax5, Pknox1, Prox1, Q6MG87, Runx1, Rxra, Smad1, Smad3, Smad5, Snai2, Sox6, Sox9, Sp1, Sp4, Spi1, Srebf1, Stat5b, Tal1, Tbp, Tcf3, Tcf7, Tcf7l2, Tead2, Terf1, Tfdp1, Tgif2, Usf2, Yy1, Zc3h8, Zeb1, Zeb2, Zfp263, Zfp318, Zfp644, Zfp658, Zfx, Zhx2, Zkscan1, Znf24 [ReMap, DoRothEA confidence D]; A0A0G2K331, Foxk2, Rela, Zbtb7a, Znf143 [ARACNe-GTEx, ReMap, DoRothEA confidence C]; A0A8I5ZMQ8, Fos [PAZAR, DoRothEA confidence D]; A0A8I5ZW83, Atf3, E2f6, Mxi1, Nr2c2 [JASPAR, ReMap, DoRothEA confidence C]; A6HTZ6, Max [HOCOMOCO, JASPAR, ReMap, DoRothEA confidence C]; A6K7B1 [ENCODE-proximal, ReMap, DoRothEA confidence D]; A6KC47 [HOCOMOCO, PAZAR, ReMap, DoRothEA confidence B]; Egr1, Ets1, Hnf4a, Mitf, Tfap2c [PAZAR, ReMap, DoRothEA confidence B]; Foxa1 [ENCODE-proximal, PAZAR, DoRothEA confidence D]; Myc [ENCODE-proximal, JASPAR, ReMap, DoRothEA confidence C]

Target: Pcbp1
Identifier: A0A8I6AH91